L-lysine degradation via saccharopine pathway in Massilia oculi

Class: Amino-acid degradation. Proteins placed by automatic annotation (unreviewed entries).

Sub-pathway: glutaryl-CoA from L-lysine
Step 6 of 6: dihydrolipoyllysine-residue succinyltransferase (EC 2.3.1.61). Genes: DIR46_20850 (A0A2S2DNH5)
  N(6)-[(R)-dihydrolipoyl]-L-lysyl-[protein] + succinyl-CoA = N(6)-[(R)-S(8)-succinyldihydrolipoyl]-L-lysyl-[protein] + CoA [RHEA:15213]
